Anaplerotic Reactions in Oceanospirillum maris DSM 6286
Subsystem of EMBL GEMs Oceanospirillum maris DSM 6286, a genome-scale metabolic model of Oceanospirillum maris DSM 6286. It holds 7 reactions and 7 genes.
The model file names no subsystems; reactions are grouped by the subsystem or pathway that their identifiers have in BiGG, VMH, KEGG or MetaCyc, so a group may be only a fragment of its pathway.

- Isocitrate → Glyoxylate + Succinate in the cytosol. Isocitrate lyase (EC 4.1.3.1), encoded by WP_028302758.1.
- Acetyl-CoA + Glyoxylate + H2O → CoA + H+ + L-Malate in the cytosol. Malate synthase (EC 2.3.3.9), encoded by WP_028304461.1.
- L-Malate + NAD+ → CO2 + NADH + Pyruvate in the cytosol. Malic enzyme (NAD) (EC 1.1.1.39), encoded by WP_028304493.1.
- H2O + Diphosphate → H+ + 2 Phosphate in the cytosol. Inorganic diphosphatase (EC 3.6.1.1), encoded by WP_028304925.1 or WP_051206379.1.
- H2O + Inorganic triphosphate → H+ + Phosphate + Diphosphate in the cytosol. Inorganic triphosphatase (EC 3.6.1.25), encoded by WP_051206379.1.
- CO2 + H2O + Phosphoenolpyruvate → H+ + Oxaloacetate + Phosphate in the cytosol. Phosphoenolpyruvate carboxylase (EC 4.1.1.31), encoded by WP_084632293.1.
- ATP + Oxaloacetate → ADP + CO2 + Phosphoenolpyruvate in the cytosol. Phosphoenolpyruvate carboxykinase (EC 4.1.1.49), encoded by WP_084632186.1.

Genes: WP_028302758.1, WP_028304461.1, WP_028304493.1, WP_028304925.1, WP_051206379.1, WP_084632293.1, WP_084632186.1